Organism: Solanum lycopersicum
Source: MapMan bin assignment (MapMan store resource 539)

Genes assigned to this bin (7):
LOC101255055, LOC109119168, LUG1, LUG2, LUG3, Solyc05g026480, Solyc08g006910

MapMan bin: RNA biosynthesis > transcriptional regulation > transcriptional repression > LEUNIG-SEUSS repressor complex > component LUG/LUH
Identifier: 15.5.51.6.1
Parent bin: RNA biosynthesis > transcriptional regulation > transcriptional repression > LEUNIG-SEUSS repressor complex
